EMBL GEMs Actinomadura madurae DSM 43067: genome-scale metabolic model of Actinomadura madurae DSM 43067
Built automatically with CarveMe from the RefSeq genome (Machado et al. 2018, PMID 30192979).

The model has 1947 reactions, 1331 metabolites and 1272 genes. Metabolites by compartment: cytosol 914, periplasm 213, extracellular space 204.
The model file names no subsystems; reactions are grouped by the subsystem or pathway that their identifiers have in BiGG, VMH, KEGG or MetaCyc, so a group may be only a fragment of its pathway.

Subsystems (reactions, genes):
- Exchange and demand reactions: 204, 0
- Transport, Inner Membrane: 153, 125
- Alternate Carbon Metabolism: 131, 148
- Cofactor and Prosthetic Group Biosynthesis: 126, 140
- Glycerophospholipid metabolism: 110, 22
- Cell Envelope Biosynthesis: 104, 53
- Transport: 102, 123
- Nucleotide Salvage Pathway: 98, 72
- Transport, Outer Membrane Porin: 94, 4
- Membrane Lipid Metabolism: 51, 39
- Transport, extracellular: 44, 28
- Arginine and proline metabolism: 41, 47
- Inorganic Ion Transport and Metabolism: 32, 25
- Reactions with no subsystem: 26, 22
- Aromatic Compounds Degradation, B Ketoadipate pathway: 21, 18
- Purine and Pyrimidine Biosynthesis: 21, 28
- Methionine Metabolism: 20, 12
- Glycolysis / Gluconeogenesis: 20, 37
- Tyrosine, Tryptophan, and Phenylalanine Metabolism: 20, 24
- Oxidative Phosphorylation: 20, 52
- Valine, leucine, and isoleucine metabolism: 19, 31
- Transport, Outer Membrane: 18, 3
- Aromatic Compounds Degradation, Toluene Pathway: 17, 8
- Histidine metabolism: 17, 22
- Carbohydrates and related molecules: 16, 8
- Murein Recycling: 14, 19
- Threonine and Lysine Metabolism: 14, 28
- Aromatic Compound degradation: 13, 13
- Amino acids and related molecules: 13, 11
- Membrane Metabolism: 13, 6
- Pyruvate metabolism: 12, 20
- Citric Acid Cycle: 12, 18
- Cysteine Metabolism: 12, 18
- Pentose phosphate pathway: 11, 16
- Folate Metabolism: 11, 13
- PHAs Metabolism: 10, 2
- Glycine and Serine Metabolism: 10, 18
- Murein Biosynthesis: 10, 6
- Fatty Acid Metabolism: 9, 7
- Redox Metabolism: 8, 12
- Nitrogen metabolism: 8, 11
- Tyrosine metabolism: 7, 9
- Vitamins and Cofactor Biosynthesis: 7, 5
- Phosphate and sulfur: 7, 1
- Anaplerotic Reactions: 7, 9
- Lipids: 6, 5
- Alanine and Aspartate Metabolism: 6, 11
- Lysine metabolism: 6, 6
- Fatty acid activation: 6, 7
- Xylan Metabolism: 6, 4
- Glutamate metabolism: 6, 13
- 4 hydroxyphenylacetate catabolism: 5, 6
- Other Amino Acid Metabolism: 5, 4
- Polyprenyl Metabolism: 5, 2
- Valine, leucine and isoleucine degradation: 5, 4
- Central Metabolism: 5, 10
- TCA cycle: 4, 6
- Amino Acid Metabolism: 4, 6
- Sulfur metabolism: 4, 4
- Methylglyoxal Metabolism: 4, 12
- Glycine, serine and threonine metabolism: 4, 7
- Fructose and mannose metabolism: 4, 5
- Putative Transporters: 4, 1
- Glycine, serine, alanine, and threonine metabolism: 4, 5
- Glyoxylate Metabolism: 4, 3
- Aromatic Acid Breakdown: 3, 3
- Fatty Acid Degradation: 3, 7
- Propanoate metabolism: 3, 10
- Nucleotide Metabolism: 3, 6
- Starch and sucrose metabolism: 3, 4
- Membrane bioenergetics: 3, 5
- Galactose metabolism: 3, 2
- Glyoxylate and dicarboxylate metabolism: 3, 9
- Fatty acid synthesis: 3, 2
- Mannan Metabolism: 3, 1
- Pentose and glucuronate interconversions: 3, 3
- Glycolysis: 2, 2
- Nucleotides: 2, 3
- Purine synthesis: 2, 1
- Coenzymes and prosthetic groups: 2, 2
- Glycerolipid metabolism: 2, 5
- 1 2 Propanediol Catabolism: 2, 2
- ATP-driven transport: 2, 8
- Alternate Carbon and Nitrogen source, Amines and Polyamines Metabolism: 2, 4
- Butanoate metabolism: 2, 2
- cyanophycin metabolism: 2, 2
- Secondary transporters: 2, 0
- Riboflavin metabolism: 2, 1
- Glucan Metabolism: 2, 3
- Calvin cycle/Pentose phosphate pathway: 2, 2
- Glutathione metabolism: 2, 3
- Channel-type facilitator: 2, 6
- Laminarine Metabolism: 2, 3
- Mannitol Metabolism: 2, 1
- Sugar Metabolism: 2, 2
- Energy Metabolism: 2, 2
- Biomass and maintenance functions: 2, 3
- Gluconeogenesis: 2, 4
- Cofactor Metabolism: 2, 2
- Ubiquinone and other terpenoid-quinone biosynthesis: 1, 1
- Benzoate degradation: 1, 2
- Urea cycle and metabolism of amino groups: 1, 1
- Aminosugars metabolism: 1, 1
- Vitamins & Cofactor Biosynthesis: 1, 1
- Transport of unknown mechanism: 1, 0
- IMP Biosynthesis: 1, 3
- Ubiquinone Biosynthesis: 1, 1
- Methanogenesis: 1, 3
- Pyrimidine metabolism: 1, 1
- Folate biosynthesis: 1, 1
- UTP/CTP de novo Synthesis: 1, 1
- Phenylacetyl-CoA pathway: 1, 4
- Methane metabolism: 1, 2
- Wood Ljungadhl Pathway: 1, 1
- Respiratory chain: 1, 2
- One carbon pool by folate: 1, 1
- Terpenoid backbone biosynthesis: 1, 3
- Fatty acid elongation: 1, 2
- Photosynthesis: 1, 1
- Inositol phosphate metabolism: 1, 2
- Inositol Metabolism: 1, 1
- Nicotinate and nicotinamide metabolism: 1, 1
- Purine metabolism: 1, 1
- Other: 1, 0
- NAD Metabolism: 1, 0
- Photorespiration/Glyoxylate Degredation: 1, 1
- Phenylalanine metabolism: 1, 5
- Respiration: 1, 1
- CoA Biosynthesis: 1, 1
- Vitamin B6 metabolism: 1, 1
- Pyridoxine Metabolism: 1, 1
- Alternate Carbon source: 1, 0
- Carbon fixation: 1, 2
- Oxidoreduction of electron transfer metabolites: 1, 1
- Cofactor and Prosthetic Group Metabolism: 1, 2
- Tryptophan metabolism: 1, 4
- Nucleotides and nucleic acids: 1, 0

Biomass reaction Biomass reaction: 0.000215957 10-Formyltetrahydrofolate + 0.497466 L-Alanine + 0.000215957 S-Adenosyl-L-methionine + 0.286451 L-Arginine + 0.233442 L-Asparagine + 0.233442 L-Aspartate + 52.4155 ATP + 0.00504062 Calcium + 0.00504062 Chloride + 0.000557809 Coenzyme A + 9.68419e-05 Co2+ + 0.129292 CTP + 0.000686609 Cu2+ + 0.0886878 L-Cysteine + 0.0253397 DATP + 0.0261638 DCTP + 0.0261638 DGTP + 0.0253397 DTTP + 0.000215957 Flavin adenine dinucleotide oxidized + 0.00650293 Fe2+ + 0.00756142 Fe3+ + 0.254849 L-Glutamine + 0.254849 L-Glutamate + 0.59329 Glycine + 0.208303 GTP + 47.0666 H2O + 0.0917461 L-Histidine + 0.281354 L-Isoleucine + 0.189029 Potassium + 0.436303 L-Leucine + 0.332324 L-Lysine + 0.148832 L-Methionine + 0.00840103 Magnesium + 0.000215957 5,10-Methylenetetrahydrofolate + 0.000669178 Mn2+ + 9.68419e-05 Menaquinol 8 + 0.00177318 Nicotinamide adenine dinucleotide + 0.000432883 Nicotinamide adenine dinucleotide phosphate + 0.179414 L-Phenylalanine + 0.214074 L-Proline + 0.000215957 Pyridoxal 5'-phosphate + 0.000215957 Riboflavin + 0.208977 L-Serine + 0.004201 Sulfate + 0.000215957 5,6,7,8-Tetrahydrofolate + 0.000215957 Thiamine diphosphate + 0.245675 L-Threonine + 0.0550478 L-Tryptophan + 0.133541 L-Tyrosine + 0.0968419 Undecaprenyl-diphospho-N-acetylmuramoyl-(N-acetylglucosamine)-L-ala-D-glu-meso-2,6-diaminopimeloyl-D-ala-D-ala + 0.139553 UTP + 0.409798 L-Valine + 0.000330231 Zinc => 52.2462 ADP + 52.2462 H+ + 52.242 Phosphate + 0.749462 Diphosphate